Organism: Brassica oleracea
Source: MapMan bin assignment (PLAZA 5.0)

Genes assigned to this bin (2):
- BolC6t35371H
- BolC5t33655H

MapMan bin: Photosynthesis > photorespiration > glycine decarboxylase complex > dihydrolipoyl dehydrogenase component L-protein
Identifier: 1.3.4.3
Parent bin: Photosynthesis > photorespiration > glycine decarboxylase complex
